EMBL GEMs Cellulophaga baltica 18: Transport, Inner Membrane
Organism: Cellulophaga baltica 18
98 reactions and 31 genes.
The model file names no subsystems; reactions are grouped by the subsystem or pathway that their identifiers have in BiGG, VMH, KEGG or MetaCyc, so a group may be only a fragment of its pathway.

reaction | equation | compartment | EC | gene rule | PMID
2AGPG120tipp: 2-Acyl-sn-glycero-3-phosphoglycerol (n-C12:0) transporter via facilitated diffusion (periplasm) | 2-Acyl-sn-glycero-3-phosphoglycerol (n-C12:0) [periplasm] → 2-Acyl-sn-glycero-3-phosphoglycerol (n-C12:0) [cytosol] | several | - | - | -
2AGPG140tipp: 2-Acyl-sn-glycero-3-phosphoglycerol (n-C14:0) transporter via facilitated diffusion (periplasm) | 2-Acyl-sn-glycero-3-phosphoglycerol (n-C14:0) [periplasm] → 2-Acyl-sn-glycero-3-phosphoglycerol (n-C14:0) [cytosol] | several | - | - | -
2AGPG141tipp: 2-Acyl-sn-glycero-3-phosphoglycerol (n-C14:1) transporter via facilitated diffusion (periplasm) | 2-Acyl-sn-glycero-3-phosphoglycerol (n-C14:1) [periplasm] → 2-Acyl-sn-glycero-3-phosphoglycerol (n-C14:1) [cytosol] | several | - | - | -
2AGPG161tipp: 2-Acyl-sn-glycero-3-phosphoglycerol (n-C16:1) transporter via facilitated diffusion (periplasm) | 2-Acyl-sn-glycero-3-phosphoglycerol (n-C16:1) [periplasm] → 2-Acyl-sn-glycero-3-phosphoglycerol (n-C16:1) [cytosol] | several | - | - | -
2AGPG180tipp: 2-Acyl-sn-glycero-3-phosphoglycerol (n-C18:0) transporter via facilitated diffusion (periplasm) | 2-Acyl-sn-glycero-3-phosphoglycerol (n-C18:0) [periplasm] → 2-Acyl-sn-glycero-3-phosphoglycerol (n-C18:0) [cytosol] | several | - | - | -
2AGPG181tipp: 2-Acyl-sn-glycero-3-phosphoglycerol (n-C18:1) transporter via facilitated diffusion (periplasm) | 2-Acyl-sn-glycero-3-phosphoglycerol (n-C18:1) [periplasm] → 2-Acyl-sn-glycero-3-phosphoglycerol (n-C18:1) [cytosol] | several | - | - | -
3MBt2pp: H+/Isovalerate symport (periplasm) | H+ [periplasm] + 3-Methylbutanoic acid [periplasm] → H+ [cytosol] + 3-Methylbutanoic acid [cytosol] | several | - | M666_RS00610 [WP_024479429_1] | -
3MBt4pp: Na+/Isovalerate symport (periplasm) | Sodium [periplasm] + 3-Methylbutanoic acid [periplasm] → Sodium [cytosol] + 3-Methylbutanoic acid [cytosol] | several | - | M666_RS00610 [WP_024479429_1] | -
4HOXPACt2pp: 4 hydroxyphenylacetate transport in via proton symport periplasm | H+ [periplasm] + 4-Hydroxyphenylacetate [periplasm] → H+ [cytosol] + 4-Hydroxyphenylacetate [cytosol] | several | - | - | -
ACt2rpp: Acetate reversible transport via proton symport (periplasm) | Acetate [periplasm] + H+ [periplasm] ⇌ Acetate [cytosol] + H+ [cytosol] | several | - | M666_RS00610 [WP_024479429_1] | -
ACt4pp: Na+/Acetate symport (periplasm) | Acetate [periplasm] + Sodium [periplasm] ⇌ Acetate [cytosol] + Sodium [cytosol] | several | - | M666_RS00610 [WP_024479429_1] | -
ARGAGMt7pp: Arginine/agmatine antiport (periplasm) | Agmatine [cytosol] + L-Arginine [periplasm] ⇌ L-Arginine [cytosol] + Agmatine [periplasm] | several | - | - | -
ASO3t4pp: Arsenite transporter via sodium antiport (periplasm) | Arsenite [cytosol] + Sodium [periplasm] → Sodium [cytosol] + Arsenite [periplasm] | several | - | arsB [WP_039325172_1] | -
ASPt2pp: L-aspartate transport in via proton symport (periplasm) | L-Aspartate [periplasm] + H+ [periplasm] → L-Aspartate [cytosol] + H+ [cytosol] | several | - | M666_RS15550 [WP_029446583_1] | -
BUTt2rpp: Butyrate transport via proton symport, reversible (periplasm) | Butyrate (n-C4:0) [periplasm] + H+ [periplasm] ⇌ Butyrate (n-C4:0) [cytosol] + H+ [cytosol] | several | - | M666_RS00610 [WP_024479429_1] | -
BUTt4pp: Butyrate transport via sodium symport (periplasm) | Butyrate (n-C4:0) [periplasm] + Sodium [periplasm] → Butyrate (n-C4:0) [cytosol] + Sodium [cytosol] | several | - | M666_RS00610 [WP_024479429_1] | -
CITt7pp: Citrate transport via succinate antiport (periplasm) | Succinate [cytosol] + Citrate [periplasm] → Citrate [cytosol] + Succinate [periplasm] | several | - | M666_RS04495 [WP_024482484_1] | -
CO2tpp: CO2 transporter via diffusion (periplasm) | CO2 [periplasm] ⇌ CO2 [cytosol] | several | - | none (spontaneous) | -
DARBt3ipp: D-arabinose transport via proton antiport (periplasm) | H+ [periplasm] + D Arabinose [cytosol] → H+ [cytosol] + D Arabinose [periplasm] | several | - | M666_RS17410 [WP_029445160_1] or M666_RS15800 [WP_029446627_1] | -
DRIBtpp: Deoxy D ribose transport via proton symport periplasm | H+ [periplasm] + Deoxyribose [periplasm] ⇌ H+ [cytosol] + Deoxyribose [cytosol] | several | - | fucP [WP_029445521_1] | -
ETOHtrpp: Ethanol reversible transport via diffusion (periplasm) | Ethanol [periplasm] ⇌ Ethanol [cytosol] | several | - | none (spontaneous) | -
FACOAL40It2pp: Fatty-acid--CoA ligase (isobutanoate transport via vectoral Co-A coupling) | ATP [cytosol] + Coenzyme A [cytosol] + H+ [periplasm] + Isobutyrate [periplasm] → AMP [cytosol] + H+ [cytosol] + Diphosphate [cytosol] + Isobutyryl-CoA [cytosol] | several | - | - | -
FE2Gabcpp: Iron (II) transport via ABC system (GTP) (periplasm) | GTP [cytosol] + H2O [cytosol] + Fe2+ [periplasm] → Fe2+ [cytosol] + GDP [cytosol] + H+ [cytosol] + Phosphate [cytosol] | several | - | era [WP_029444881_1] | -
FE3Gabcpp: Iron (III) transport via ABC system (GTP) (periplasm) | GTP [cytosol] + H2O [cytosol] + Fe3+ [periplasm] → Fe3+ [cytosol] + GDP [cytosol] + H+ [cytosol] + Phosphate [cytosol] | several | - | era [WP_029444881_1] | -
FEENTERtpp: Enterochelin transport (secretion) | Enterochelin [cytosol] + H+ [periplasm] → H+ [cytosol] + Enterochelin [periplasm] | several | - | M666_RS04295 [WP_024482521_1] | -
FUCtpp: L-fucose transport via proton symport (periplasm) | L-Fucose [periplasm] + H+ [periplasm] ⇌ L-Fucose [cytosol] + H+ [cytosol] | several | - | fucP [WP_029445458_1] or fucP [WP_029446860_1] | -
G3PEabcpp: Sn-glycerol-3-phosphoethanolamine transport via ABC system (periplasm) | ATP [cytosol] + H2O [cytosol] + Sn-Glycero-3-phosphoethanolamine [periplasm] → ADP [cytosol] + Sn-Glycero-3-phosphoethanolamine [cytosol] + H+ [cytosol] + Phosphate [cytosol] | several | - | - | -
G3PGabcpp: Sn-glycerol-3-phosphoglycerol transport via ABC system (periplasm) | ATP [cytosol] + H2O [cytosol] + Glycerophosphoglycerol [periplasm] → ADP [cytosol] + Glycerophosphoglycerol [cytosol] + H+ [cytosol] + Phosphate [cytosol] | several | - | - | -
GALCTNt2pp: D-galactonate transport via proton symport (periplasm) | D-Galactonate [periplasm] + H+ [periplasm] → D-Galactonate [cytosol] + H+ [cytosol] | several | - | M666_RS09800 [WP_029446867_1] | -
GALURt2rpp: D-galacturonate transport via proton symport, reversible (periplasm) | D-Galacturonate [periplasm] + H+ [periplasm] ⇌ D-Galacturonate [cytosol] + H+ [cytosol] | several | - | M666_RS17425 [WP_029445158_1] | -
GLCNt2rpp: D-gluconate transport via proton symport, reversible (periplasm) | D-Gluconate [periplasm] + H+ [periplasm] ⇌ D-Gluconate [cytosol] + H+ [cytosol] | several | - | M666_RS17620 [WP_029445130_1] | -
GLCt2pp: D-glucose transport in via proton symport (periplasm) | D-Glucose [periplasm] + H+ [periplasm] → D-Glucose [cytosol] + H+ [cytosol] | several | - | M666_RS00110 [WP_029445465_1] | -
GLCURt2rpp: D-glucuronate transport via proton symport, reversible (periplasm) | D-Glucuronate [periplasm] + H+ [periplasm] ⇌ D-Glucuronate [cytosol] + H+ [cytosol] | several | - | M666_RS17425 [WP_029445158_1] | -
GLUt2rpp: L-glutamate transport via proton symport, reversible (periplasm) | L-Glutamate [periplasm] + H+ [periplasm] ⇌ L-Glutamate [cytosol] + H+ [cytosol] | several | - | M666_RS15550 [WP_029446583_1] | -
GLYC3Pt6pp: Glycerol-3-phosphate : phosphate antiporter (periplasm) | Phosphate [cytosol] + Glycerol 3-phosphate [periplasm] → Glycerol 3-phosphate [cytosol] + Phosphate [periplasm] | several | - | - | -
GLYCtpp: Glycerol transport via channel (periplasm) | Glycerol [cytosol] ⇌ Glycerol [periplasm] | several | - | none (spontaneous) | -
H2Otpp: H2O transport via diffusion (periplasm) | H2O [periplasm] ⇌ H2O [cytosol] | several | - | aqpZ [WP_029445118_1] (can also be spontaneous) | -
ILEt2rpp: L-isoleucine reversible transport via proton symport (periplasm) | H+ [periplasm] + L-Isoleucine [periplasm] ⇌ H+ [cytosol] + L-Isoleucine [cytosol] | several | - | brnQ [WP_029447397_1] | -
INOSTt4pp: Na+/myo-inositol symporter (periplasm) | Myo-Inositol [periplasm] + Sodium [periplasm] → Myo-Inositol [cytosol] + Sodium [cytosol] | several | - | M666_RS02800 [WP_024479062_1] | -
K2L4Aabcpp: KDO(2)-lipid IV A transport via ABC system (periplasm) | ATP [cytosol] + H2O [cytosol] + KDO(2)-lipid IV(A) [cytosol] → ADP [cytosol] + H+ [cytosol] + Phosphate [cytosol] + KDO(2)-lipid IV(A) [periplasm] | several | - | M666_RS02890 [WP_029445015_1] or M666_RS18225 [WP_029445726_1] | -
LALADGLUtpp: L-alanyl-D-glutamate transport in via proton symport (periplasm) | L-alanine-D-glutamate [periplasm] + H+ [periplasm] → L-alanine-D-glutamate [cytosol] + H+ [cytosol] | several | - | M666_RS02435 [WP_029444949_1] | -
LALALGLUtpp: L-alanyl-L-glutamate transport in via proton symport (periplasm) | L-alanine-L-glutamate [periplasm] + H+ [periplasm] → L-alanine-L-glutamate [cytosol] + H+ [cytosol] | several | - | M666_RS02435 [WP_029444949_1] | -
LCTSt3ipp: Lactose transport via proton aniport (periplasm) | Lactose [cytosol] + H+ [periplasm] → H+ [cytosol] + Lactose [periplasm] | several | - | M666_RS15800 [WP_029446627_1] | -
LEUt2rpp: L-leucine reversible transport via proton symport (periplasm) | H+ [periplasm] + L-Leucine [periplasm] ⇌ H+ [cytosol] + L-Leucine [cytosol] | several | - | brnQ [WP_029447397_1] | -
LYSt3pp: L-lysine transport out via proton antiport (cytoplasm to periplasm) | L-Lysine [cytosol] + H+ [periplasm] → H+ [cytosol] + L-Lysine [periplasm] | several | - | M666_RS04880 [WP_029447530_1] | -
MALTHXabcpp: Maltohexaose transport via ABC system (periplasm) | ATP [cytosol] + H2O [cytosol] + Maltohexaose [periplasm] → ADP [cytosol] + H+ [cytosol] + Maltohexaose [cytosol] + Phosphate [cytosol] | several | - | - | -
MEOHtrpp: Methanol reversible transport via diffusion (periplasm) | Methanol [periplasm] ⇌ Methanol [cytosol] | several | - | none (spontaneous) | -
PA120abcpp: Phosphatidate transport via ABC system (n-C12:0, periplasm) | ATP [cytosol] + H2O [cytosol] + 1,2-didodecanoyl-sn-glycerol 3-phosphate [cytosol] → ADP [cytosol] + H+ [cytosol] + Phosphate [cytosol] + 1,2-didodecanoyl-sn-glycerol 3-phosphate [periplasm] | several | - | M666_RS00295 [WP_024479501_1] or M666_RS02890 [WP_029445015_1] or M666_RS18225 [WP_029445726_1] | -
PA140abcpp: Phosphatidate transport via ABC system (n-C14:0, periplasm) | ATP [cytosol] + H2O [cytosol] + 1,2-ditetradecanoyl-sn-glycerol 3-phosphate [cytosol] → ADP [cytosol] + H+ [cytosol] + Phosphate [cytosol] + 1,2-ditetradecanoyl-sn-glycerol 3-phosphate [periplasm] | several | - | M666_RS00295 [WP_024479501_1] or M666_RS02890 [WP_029445015_1] or M666_RS18225 [WP_029445726_1] | -
PA141abcpp: Phosphatidate transport via ABC system (n-C14:1, periplasm) | ATP [cytosol] + H2O [cytosol] + 1,2-ditetradec-7-enoyl-sn-glycerol 3-phosphate [cytosol] → ADP [cytosol] + H+ [cytosol] + Phosphate [cytosol] + 1,2-ditetradec-7-enoyl-sn-glycerol 3-phosphate [periplasm] | several | - | M666_RS00295 [WP_024479501_1] or M666_RS02890 [WP_029445015_1] or M666_RS18225 [WP_029445726_1] | -
PA160abcpp: Phosphatidate transport via ABC system (n-C16:0, periplasm) | ATP [cytosol] + H2O [cytosol] + 1,2-dihexadecanoyl-sn-glycerol 3-phosphate [cytosol] → ADP [cytosol] + H+ [cytosol] + Phosphate [cytosol] + 1,2-dihexadecanoyl-sn-glycerol 3-phosphate [periplasm] | several | - | M666_RS00295 [WP_024479501_1] or M666_RS02890 [WP_029445015_1] or M666_RS18225 [WP_029445726_1] | -
PA161abcpp: Phosphatidate transport via ABC system (n-C16:1, periplasm) | ATP [cytosol] + H2O [cytosol] + 1,2-dihexadec-9-enoyl-sn-glycerol 3-phosphate [cytosol] → ADP [cytosol] + H+ [cytosol] + Phosphate [cytosol] + 1,2-dihexadec-9-enoyl-sn-glycerol 3-phosphate [periplasm] | several | - | M666_RS00295 [WP_024479501_1] or M666_RS02890 [WP_029445015_1] or M666_RS18225 [WP_029445726_1] | -
PA180abcpp: Phosphatidate transport via ABC system (n-C18:0, periplasm) | ATP [cytosol] + H2O [cytosol] + 1,2-dioctadecanoyl-sn-glycerol 3-phosphate [cytosol] → ADP [cytosol] + H+ [cytosol] + Phosphate [cytosol] + 1,2-dioctadecanoyl-sn-glycerol 3-phosphate [periplasm] | several | - | M666_RS00295 [WP_024479501_1] or M666_RS02890 [WP_029445015_1] or M666_RS18225 [WP_029445726_1] | -
PA181abcpp: Phosphatidate transport via ABC system (n-C18:1, periplasm) | ATP [cytosol] + H2O [cytosol] + 1,2-dioctadec-11-enoyl-sn-glycerol 3-phosphate [cytosol] → ADP [cytosol] + H+ [cytosol] + Phosphate [cytosol] + 1,2-dioctadec-11-enoyl-sn-glycerol 3-phosphate [periplasm] | several | - | M666_RS00295 [WP_024479501_1] or M666_RS02890 [WP_029445015_1] or M666_RS18225 [WP_029445726_1] | -
PACt3: Phenylacetic acid transport via sodium symport MSF | Sodium [periplasm] + Phenylacetic acid [periplasm] ⇌ Sodium [cytosol] + Phenylacetic acid [cytosol] | several | - | - | -
PE120abcpp: Phosphatidylethanolamine transport via ABC system (n-C12:0, periplasm) | ATP [cytosol] + H2O [cytosol] + Phosphatidylethanolamine (didodecanoyl, n-C12:0) [cytosol] → ADP [cytosol] + H+ [cytosol] + Phosphate [cytosol] + Phosphatidylethanolamine (didodecanoyl, n-C12:0) [periplasm] | several | - | M666_RS00295 [WP_024479501_1] or M666_RS02890 [WP_029445015_1] or M666_RS18225 [WP_029445726_1] | -
PE140abcpp: Phosphatidylethanolamine transport via ABC system (n-C14:0, periplasm) | ATP [cytosol] + H2O [cytosol] + Phosphatidylethanolamine (ditetradecanoyl, n-C14:0) [cytosol] → ADP [cytosol] + H+ [cytosol] + Phosphate [cytosol] + Phosphatidylethanolamine (ditetradecanoyl, n-C14:0) [periplasm] | several | - | M666_RS00295 [WP_024479501_1] or M666_RS02890 [WP_029445015_1] or M666_RS18225 [WP_029445726_1] | -
PE141abcpp: Phosphatidylethanolamine transport via ABC system (n-C14:1, periplasm) | ATP [cytosol] + H2O [cytosol] + Phosphatidylethanolamine (ditetradec-7-enoyl, n-C14:1) [cytosol] → ADP [cytosol] + H+ [cytosol] + Phosphate [cytosol] + Phosphatidylethanolamine (ditetradec-7-enoyl, n-C14:1) [periplasm] | several | - | M666_RS00295 [WP_024479501_1] or M666_RS02890 [WP_029445015_1] or M666_RS18225 [WP_029445726_1] | -
PE160abcpp: Phosphatidylethanolamine transport via ABC system (n-C16:0, periplasm) | ATP [cytosol] + H2O [cytosol] + Phosphatidylethanolamine (dihexadecanoyl, n-C16:0) [cytosol] → ADP [cytosol] + H+ [cytosol] + Phosphate [cytosol] + Phosphatidylethanolamine (dihexadecanoyl, n-C16:0) [periplasm] | several | - | M666_RS00295 [WP_024479501_1] or M666_RS02890 [WP_029445015_1] or M666_RS18225 [WP_029445726_1] | -
PE161abcpp: Phosphatidylethanolamine transport via ABC system (n-C16:1, periplasm) | ATP [cytosol] + H2O [cytosol] + Phosphatidylethanolamine (dihexadec-9enoyl, n-C16:1) [cytosol] → ADP [cytosol] + H+ [cytosol] + Phosphate [cytosol] + Phosphatidylethanolamine (dihexadec-9enoyl, n-C16:1) [periplasm] | several | - | M666_RS00295 [WP_024479501_1] or M666_RS02890 [WP_029445015_1] or M666_RS18225 [WP_029445726_1] | -
PE180abcpp: Phosphatidylethanolamine transport via ABC system (n-C18:0, periplasm) | ATP [cytosol] + H2O [cytosol] + Phosphatidylethanolamine (dioctadecanoyl, n-C18:0) [cytosol] → ADP [cytosol] + H+ [cytosol] + Phosphate [cytosol] + Phosphatidylethanolamine (dioctadecanoyl, n-C18:0) [periplasm] | several | - | M666_RS00295 [WP_024479501_1] or M666_RS02890 [WP_029445015_1] or M666_RS18225 [WP_029445726_1] | -
PE181abcpp: Phosphatidylethanolamine transport via ABC system (n-C18:1, periplasm) | ATP [cytosol] + H2O [cytosol] + Phosphatidylethanolamine (dioctadec-11-enoyl, n-C18:1) [cytosol] → ADP [cytosol] + H+ [cytosol] + Phosphate [cytosol] + Phosphatidylethanolamine (dioctadec-11-enoyl, n-C18:1) [periplasm] | several | - | M666_RS00295 [WP_024479501_1] or M666_RS02890 [WP_029445015_1] or M666_RS18225 [WP_029445726_1] | -
PG120abcpp: Phosphatidylglycerol transport via ABC system (n-C12:0, periplasm) | ATP [cytosol] + H2O [cytosol] + Phosphatidylglycerol (didodecanoyl, n-C12:0) [cytosol] → ADP [cytosol] + H+ [cytosol] + Phosphate [cytosol] + Phosphatidylglycerol (didodecanoyl, n-C12:0) [periplasm] | several | - | M666_RS00295 [WP_024479501_1] or M666_RS02890 [WP_029445015_1] or M666_RS18225 [WP_029445726_1] | -
PG140abcpp: Phosphatidylglycerol transport via ABC system (n-C14:0, periplasm) | ATP [cytosol] + H2O [cytosol] + Phosphatidylglycerol (ditetradecanoyl, n-C14:0) [cytosol] → ADP [cytosol] + H+ [cytosol] + Phosphate [cytosol] + Phosphatidylglycerol (ditetradecanoyl, n-C14:0) [periplasm] | several | - | M666_RS00295 [WP_024479501_1] or M666_RS02890 [WP_029445015_1] or M666_RS18225 [WP_029445726_1] | -
PG141abcpp: Phosphatidylglycerol transport via ABC system (n-C14:1, periplasm) | ATP [cytosol] + H2O [cytosol] + Phosphatidylglycerol (ditetradec-7-enoyl, n-C14:1) [cytosol] → ADP [cytosol] + H+ [cytosol] + Phosphate [cytosol] + Phosphatidylglycerol (ditetradec-7-enoyl, n-C14:1) [periplasm] | several | - | M666_RS00295 [WP_024479501_1] or M666_RS02890 [WP_029445015_1] or M666_RS18225 [WP_029445726_1] | -
PG160abcpp: Phosphatidylglycerol transport via ABC system (n-C16:0, periplasm) | ATP [cytosol] + H2O [cytosol] + Phosphatidylglycerol (dihexadecanoyl, n-C16:0) [cytosol] → ADP [cytosol] + H+ [cytosol] + Phosphate [cytosol] + Phosphatidylglycerol (dihexadecanoyl, n-C16:0) [periplasm] | several | - | M666_RS00295 [WP_024479501_1] or M666_RS02890 [WP_029445015_1] or M666_RS18225 [WP_029445726_1] | -
PG161abcpp: Phosphatidylglycerol transport via ABC system (n-C16:1, periplasm) | ATP [cytosol] + H2O [cytosol] + Phosphatidylglycerol (dihexadec-9-enoyl, n-C16:1) [cytosol] → ADP [cytosol] + H+ [cytosol] + Phosphate [cytosol] + Phosphatidylglycerol (dihexadec-9-enoyl, n-C16:1) [periplasm] | several | - | M666_RS00295 [WP_024479501_1] or M666_RS02890 [WP_029445015_1] or M666_RS18225 [WP_029445726_1] | -
PG180abcpp: Phosphatidylglycerol transport via ABC system (n-C18:0, periplasm) | ATP [cytosol] + H2O [cytosol] + Phosphatidylglycerol (dioctadecanoyl, n-C18:0) [cytosol] → ADP [cytosol] + H+ [cytosol] + Phosphate [cytosol] + Phosphatidylglycerol (dioctadecanoyl, n-C18:0) [periplasm] | several | - | M666_RS00295 [WP_024479501_1] or M666_RS02890 [WP_029445015_1] or M666_RS18225 [WP_029445726_1] | -
PG181abcpp: Phosphatidylglycerol transport via ABC system (n-C18:1, periplasm) | ATP [cytosol] + H2O [cytosol] + Phosphatidylglycerol (dioctadec-11-enoyl, n-C18:1) [cytosol] → ADP [cytosol] + H+ [cytosol] + Phosphate [cytosol] + Phosphatidylglycerol (dioctadec-11-enoyl, n-C18:1) [periplasm] | several | - | M666_RS00295 [WP_024479501_1] or M666_RS02890 [WP_029445015_1] or M666_RS18225 [WP_029445726_1] | -
PGP120abcpp: Phosphatidylglycerophosphate transport via ABC system (n-C12:0, periplasm) | ATP [cytosol] + H2O [cytosol] + Phosphatidylglycerophosphate (didodecanoyl, n-C12:0) [cytosol] → ADP [cytosol] + H+ [cytosol] + Phosphate [cytosol] + Phosphatidylglycerophosphate (didodecanoyl, n-C12:0) [periplasm] | several | - | M666_RS00295 [WP_024479501_1] or M666_RS02890 [WP_029445015_1] or M666_RS18225 [WP_029445726_1] | -
PGP140abcpp: Phosphatidylglycerophosphate transport via ABC system (n-C14:0, periplasm) | ATP [cytosol] + H2O [cytosol] + Phosphatidylglycerophosphate (ditetradecanoyl, n-C14:0) [cytosol] → ADP [cytosol] + H+ [cytosol] + Phosphate [cytosol] + Phosphatidylglycerophosphate (ditetradecanoyl, n-C14:0) [periplasm] | several | - | M666_RS00295 [WP_024479501_1] or M666_RS02890 [WP_029445015_1] or M666_RS18225 [WP_029445726_1] | -
PGP141abcpp: Phosphatidylglycerophosphate transport via ABC system (n-C14:1, periplasm) | ATP [cytosol] + H2O [cytosol] + Phosphatidylglycerophosphate (ditetradec-7-enoyl, n-C14:1) [cytosol] → ADP [cytosol] + H+ [cytosol] + Phosphate [cytosol] + Phosphatidylglycerophosphate (ditetradec-7-enoyl, n-C14:1) [periplasm] | several | - | M666_RS00295 [WP_024479501_1] or M666_RS02890 [WP_029445015_1] or M666_RS18225 [WP_029445726_1] | -
PGP160abcpp: Phosphatidylglycerophosphate transport via ABC system (n-C16:0, periplasm) | ATP [cytosol] + H2O [cytosol] + Phosphatidylglycerophosphate (dihexadecanoyl, n-C16:0) [cytosol] → ADP [cytosol] + H+ [cytosol] + Phosphate [cytosol] + Phosphatidylglycerophosphate (dihexadecanoyl, n-C16:0) [periplasm] | several | - | M666_RS00295 [WP_024479501_1] or M666_RS02890 [WP_029445015_1] or M666_RS18225 [WP_029445726_1] | -
PGP161abcpp: Phosphatidylglycerophosphate transport via ABC system (n-C16:1, periplasm) | ATP [cytosol] + H2O [cytosol] + Phosphatidylglycerophosphate (dihexadec-9-enoyl, n-C16:1) [cytosol] → ADP [cytosol] + H+ [cytosol] + Phosphate [cytosol] + Phosphatidylglycerophosphate (dihexadec-9-enoyl, n-C16:1) [periplasm] | several | - | M666_RS00295 [WP_024479501_1] or M666_RS02890 [WP_029445015_1] or M666_RS18225 [WP_029445726_1] | -
PGP180abcpp: Phosphatidylglycerophosphate transport via ABC system (n-C18:0, periplasm) | ATP [cytosol] + H2O [cytosol] + Phosphatidylglycerophosphate (dioctadecanoyl, n-C18:0) [cytosol] → ADP [cytosol] + H+ [cytosol] + Phosphate [cytosol] + Phosphatidylglycerophosphate (dioctadecanoyl, n-C18:0) [periplasm] | several | - | M666_RS00295 [WP_024479501_1] or M666_RS02890 [WP_029445015_1] or M666_RS18225 [WP_029445726_1] | -
PGP181abcpp: Phosphatidylglycerophosphate transport via ABC system (n-C18:1, periplasm) | ATP [cytosol] + H2O [cytosol] + Phosphatidylglycerophosphate (dioctadec-11-enoyl, n-C18:1) [cytosol] → ADP [cytosol] + H+ [cytosol] + Phosphate [cytosol] + Phosphatidylglycerophosphate (dioctadec-11-enoyl, n-C18:1) [periplasm] | several | - | M666_RS00295 [WP_024479501_1] or M666_RS02890 [WP_029445015_1] or M666_RS18225 [WP_029445726_1] | -
PPA_1pp: Inorganic diphosphatase (one proton translocation) (periplasm) | H2O [cytosol] + Diphosphate [cytosol] → 2 Phosphate [cytosol] + H+ [periplasm] | several | 3.6.1.1 | M666_RS08105 [WP_029447087_1] | -
PPAt2pp: H+/Propionate symporter (periplasm) | H+ [periplasm] + Propionate (n-C3:0) [periplasm] → H+ [cytosol] + Propionate (n-C3:0) [cytosol] | several | - | M666_RS00610 [WP_024479429_1] | -
PPAt4pp: Na+/Propionate symporter (periplasm) | Sodium [periplasm] + Propionate (n-C3:0) [periplasm] → Sodium [cytosol] + Propionate (n-C3:0) [cytosol] | several | - | M666_RS00610 [WP_024479429_1] | -
PROGLYabcpp: L-Prolinylglycine (Pro-Gly) transport via ABC system (periplasm) | ATP [cytosol] + H2O [cytosol] + L-Prolinylglycine [periplasm] → ADP [cytosol] + H+ [cytosol] + Phosphate [cytosol] + L-Prolinylglycine [cytosol] | several | - | - | -
PYRt2rpp: Pyruvate reversible transport via proton symport (periplasm) | H+ [periplasm] + Pyruvate [periplasm] ⇌ H+ [cytosol] + Pyruvate [cytosol] | several | - | M666_RS00610 [WP_024479429_1] | -
PYRt4pp: Pyruvate transport via sodium symport | Sodium [periplasm] + Pyruvate [periplasm] → Sodium [cytosol] + Pyruvate [cytosol] | several | - | M666_RS00610 [WP_024479429_1] | -
RIBabcpp: D-ribose transport via ABC system (periplasm) | ATP [cytosol] + H2O [cytosol] + D-Ribose [periplasm] → ADP [cytosol] + H+ [cytosol] + Phosphate [cytosol] + D-Ribose [cytosol] | several | 3.6.3.17 | M666_RS10165 [WP_024481374_1] | -
SALCHS4abcpp: Salmochelin S4 transport via ABC system periplasm | ATP [cytosol] + H2O [cytosol] + Salmochelin-S4 [cytosol] → ADP [cytosol] + H+ [cytosol] + Phosphate [cytosol] + Salmochelin-S4 [periplasm] | several | - | M666_RS03090 [WP_029445039_1] | -
SALCHSXtpp: Salmochelin SX facilitated transport periplasm | Salmochelin-SX [periplasm] ⇌ Salmochelin-SX [cytosol] | several | - | - | -
TARTRDtpp: D Tartrate facilitated transport periplasm | D-tartrate [periplasm] ⇌ D-tartrate [cytosol] | several | - | - | -
VALt2rpp: L-valine reversible transport via proton symport (periplasm) | H+ [periplasm] + L-Valine [periplasm] ⇌ H+ [cytosol] + L-Valine [cytosol] | several | - | brnQ [WP_029447397_1] | -
XYLt2pp: D-xylose transport in via proton symport (periplasm) | H+ [periplasm] + D-Xylose [periplasm] → H+ [cytosol] + D-Xylose [cytosol] | several | - | xylE [WP_025615700_1] or M666_RS00110 [WP_029445465_1] | -
ARBt2rpp: L-arabinose transport via proton symport (periplasm) | L-Arabinose [periplasm] + H+ [periplasm] ⇌ L-Arabinose [cytosol] + H+ [cytosol] | several | - | - | -
ARBt3ipp: L-arabinose transport via proton antiport (periplasm) | L-Arabinose [cytosol] + H+ [periplasm] → H+ [cytosol] + L-Arabinose [periplasm] | several | - | M666_RS15800 [WP_029446627_1] | -
ASO4rt2rpp: Arsenate reversible transport via symport (periplasm) | H+ [periplasm] + Arsenate [periplasm] ⇌ Arsenate [cytosol] + H+ [cytosol] | several | - | - | -
ASO4t4pp: Arsenate transporter via sodium antiport (periplasm) | Arsenate [cytosol] + Sodium [periplasm] → Sodium [cytosol] + Arsenate [periplasm] | several | - | arsB [WP_039325172_1] | -
CYSabcpp: L-cysteine uptake via ABC system (periplasm) | ATP [cytosol] + H2O [cytosol] + L-Cysteine [periplasm] → ADP [cytosol] + L-Cysteine [cytosol] + H+ [cytosol] + Phosphate [cytosol] | several | 3.6.3.21 | - | -
CYStpp: L-cysteine export via facilitated transport | L-Cysteine [cytosol] → L-Cysteine [periplasm] | several | - | M666_RS16850 [WP_024481167_1] | -
INDOLEt2pp: Indole transport via proton symport, irreversible (periplasm) | H+ [cytosol] + Indole [cytosol] → H+ [periplasm] + Indole [periplasm] | several | - | M666_RS00655 [WP_029445386_1] or M666_RS04020 [WP_029447658_1] or (M666_RS00655 [WP_029445386_1] and M666_RS04025 [WP_029447657_1]) or (M666_RS06215 [WP_029447331_1] and M666_RS04025 [WP_029447657_1]) or (M666_RS07805 [WP_024481833_1] and M666_RS06215 [WP_029447331_1] and M666_RS04025 [WP_029447657_1]) | -
INDOLEt2rpp: Indole transport via proton symport, reversible (periplasm) | H+ [periplasm] + Indole [periplasm] ⇌ H+ [cytosol] + Indole [cytosol] | several | - | - | -
MELIBt2pp: Melibiose transport in via symport (periplasm) | H+ [periplasm] + Melibiose [periplasm] → H+ [cytosol] + Melibiose [cytosol] | several | - | - | -
MELIBt3ipp: Melibiose transport in via antiport (periplasm) | Melibiose [cytosol] + H+ [periplasm] → H+ [cytosol] + Melibiose [periplasm] | several | - | M666_RS15800 [WP_029446627_1] | -